Arginine biosynthesis in Indioceanicola profundi SCSIO 08040

Genome GCF_003568845.1 (Alphaproteobacteria); 11 of 12 orthologous groups present.

- ArgA, N-acetylglutamate synthase (COG1246; EC 2.3.1.1): DOL89_RS01650 (WP_205574615.1, 188 aa), DOL89_RS05075 (WP_119678160.1, 150 aa), DOL89_RS10115 (WP_119679037.1, 156 aa), DOL89_RS19870 (WP_119681088.1, 187 aa)
  L-glutamate + acetyl-CoA = N-acetyl-L-glutamate + CoA + H(+)
- ArgJ, Glutamate N-acetyltransferase (ornithine transacetylase) (COG1364; EC 2.3.1.1;EC 2.3.1.35): DOL89_RS13155 (WP_119679561.1, 414 aa)
  L-glutamate + acetyl-CoA = N-acetyl-L-glutamate + CoA + H(+); N(2)-acetyl-L-ornithine + L-glutamate = N-acetyl-L-glutamate + L-ornithine
- ArgB, N-acetylglutamate kinase (COG0548; EC 2.7.2.8): DOL89_RS11440 (WP_119679274.1, 304 aa)
  N-acetyl-L-glutamate + ATP = N-acetyl-L-glutamyl 5-phosphate + ADP
- ArgC, N-acetyl-gamma-glutamylphosphate reductase (COG0002; EC 1.2.1.38): DOL89_RS07440 (WP_119678564.1, 351 aa)
  N-acetyl-L-glutamate 5-semialdehyde + phosphate + NADP(+) = N-acetyl-L-glutamyl 5-phosphate + NADPH + H(+)
- ArgD, Acetylornithine aminotransferase (COG4992; EC 2.6.1.11;EC 2.6.1.17): DOL89_RS00150 (WP_119677325.1, 396 aa), DOL89_RS04370 (WP_205574640.1, 412 aa)
  N(2)-acetyl-L-ornithine + 2-oxoglutarate = N-acetyl-L-glutamate 5-semialdehyde + L-glutamate; N-succinyl-(2S,6S)-2,6-diaminopimelate + 2-oxoglutarate = (S)-2-succinylamino-6-oxoheptanedioate + L-glutamate
- ArgE, Acetylornithine deacetylase (COG0624; EC 3.5.1.16): DOL89_RS01440 (WP_119677549.1, 386 aa), DOL89_RS09175 (WP_119678872.1, 410 aa), DOL89_RS09180 (WP_225889744.1, 416 aa), DOL89_RS17530 (WP_119680671.1, 460 aa)
  N(2)-acetyl-L-ornithine + H2O = L-ornithine + acetate
- CarA, Carbamoylphosphate synthase small subunit (COG0505; EC 6.3.5.5): DOL89_RS10185 (WP_119679048.1, 388 aa)
  hydrogencarbonate + L-glutamine + 2 ATP + H2O = carbamoyl phosphate + L-glutamate + 2 ADP + phosphate + 2 H(+)
- CarB, Carbamoylphosphate synthase large subunit (COG0458; EC 6.3.5.5): DOL89_RS10210 (WP_119679053.1, 1094 aa)
  hydrogencarbonate + L-glutamine + 2 ATP + H2O = carbamoyl phosphate + L-glutamate + 2 ADP + phosphate + 2 H(+)
- ArgF, Ornithine carbamoyltransferase (COG0078; EC 2.1.3.3): DOL89_RS00155 (WP_119677326.1, 305 aa)
  carbamoyl phosphate + L-ornithine = L-citrulline + phosphate + H(+)
- ArgG, Argininosuccinate synthase (COG0137; EC 6.3.4.5): DOL89_RS15705 (WP_119680001.1, 409 aa)
  L-citrulline + L-aspartate + ATP = 2-(N(omega)-L-arginino)succinate + AMP + diphosphate + H(+)
- ArgH, Argininosuccinate lyase (COG0165; EC 4.3.2.1): DOL89_RS09395 (WP_119678910.1, 473 aa)
  2-(N(omega)-L-arginino)succinate = fumarate + L-arginine
Not found in this genome: ArgD (COG0160)
